Pathway: Phenylalanine, tyrosine and tryptophan biosynthesis - Kalymmatonema gypsitolerans
KEGG pathway scys00400
Organism: Kalymmatonema gypsitolerans (Prokaryotes > Bacteria > Cyanobacteriota > Kalymmatonema)
Genes are placed on KEGG's reference pathway by orthology. The organism may not use every step.
Class: Metabolism > Amino acid metabolism

[Tryptophan biosynthesis, chorismate => tryptophan (module M00023, complete in this genome)]
Step 1: Chorismate => Anthranilate. Chorismate + Ammonia <=> Anthranilate + Pyruvate + H2O (R00985, EC 4.1.3.27). Catalysed by anthranilate synthase component I: NIES4073_46320; anthranilate synthase component II: NIES4073_54730; anthranilate synthase: NIES4073_37760, NIES4073_55610. Alternatively: Chorismate + L-Glutamine <=> Anthranilate + Pyruvate + L-Glutamate (R00986, EC 4.1.3.27). Catalysed by anthranilate synthase component I: NIES4073_46320; anthranilate synthase component II: NIES4073_54730; anthranilate synthase: NIES4073_37760, NIES4073_55610.
Step 2: Anthranilate <=> N-(5-Phospho-D-ribosyl)anthranilate. N-(5-Phospho-D-ribosyl)anthranilate + Diphosphate <=> Anthranilate + 5-Phospho-alpha-D-ribose 1-diphosphate (R01073, EC 2.4.2.18). Catalysed by anthranilate phosphoribosyltransferase: trpD (NIES4073_55560).
Step 3: N-(5-Phospho-D-ribosyl)anthranilate <=> 1-(2-Carboxyphenylamino)-1-deoxy-D-ribulose 5-phosphate (R03509, EC 5.3.1.24). Catalysed by phosphoribosylanthranilate isomerase: NIES4073_80950.
Step 4: 1-(2-Carboxyphenylamino)-1-deoxy-D-ribulose 5-phosphate <=> Indoleglycerol phosphate. 1-(2-Carboxyphenylamino)-1-deoxy-D-ribulose 5-phosphate <=> Indoleglycerol phosphate + CO2 + H2O (R03508, EC 4.1.1.48). Catalysed by indole-3-glycerol phosphate synthase: NIES4073_37750, trpC (NIES4073_47710), NIES4073_55600.
Step 5: Indoleglycerol phosphate <=> L-Tryptophan. L-Serine + Indoleglycerol phosphate <=> L-Tryptophan + D-Glyceraldehyde 3-phosphate + H2O (R02722, EC 4.2.1.20). Catalysed by tryptophan synthase alpha chain: NIES4073_37740, NIES4073_55580; tryptophan synthase beta chain: NIES4073_37730, NIES4073_55570; tryptophan synthase beta chain: trpB-1 (NIES4073_33890).

[Shikimate pathway, phosphoenolpyruvate + erythrose-4P => chorismate (module M00022, partly present)]
Step 1: Phosphoenolpyruvate + D-Erythrose 4-phosphate => 2-Dehydro-3-deoxy-D-arabino-heptonate 7-phosphate. Phosphoenolpyruvate + D-Erythrose 4-phosphate + H2O <=> 2-Dehydro-3-deoxy-D-arabino-heptonate 7-phosphate + Orthophosphate (R01826, EC 2.5.1.54). Catalysed by 3-deoxy-7-phosphoheptulonate synthase: NIES4073_05680; 3-deoxy-7-phosphoheptulonate synthase: NIES4073_28660, NIES4073_37770, NIES4073_50410, NIES4073_51510, NIES4073_55550.
Step 2: 2-Dehydro-3-deoxy-D-arabino-heptonate 7-phosphate => 3-Dehydroquinate. 2-Dehydro-3-deoxy-D-arabino-heptonate 7-phosphate <=> 3-Dehydroquinate + Orthophosphate (R03083, EC 4.2.3.4). Catalysed by 3-dehydroquinate synthase: NIES4073_47990, NIES4073_55640.
Step 3: 3-Dehydroquinate <=> 3-Dehydroshikimate. 3-Dehydroquinate <=> 3-Dehydroshikimate + H2O (R03084, EC 4.2.1.10). Catalysed by 3-dehydroquinate dehydratase II: NIES4073_07940.
Step 4: 3-Dehydroshikimate <=> Shikimate. Reaction R02413. No gene is listed for this step.
Step 5: Shikimate => Shikimate 3-phosphate. ATP + Shikimate <=> ADP + Shikimate 3-phosphate (R02412, EC 2.7.1.71). Catalysed by shikimate kinase: NIES4073_59910.
Step 6: Shikimate 3-phosphate <=> 5-O-(1-Carboxyvinyl)-3-phosphoshikimate. Phosphoenolpyruvate + Shikimate 3-phosphate <=> Orthophosphate + 5-O-(1-Carboxyvinyl)-3-phosphoshikimate (R03460, EC 2.5.1.19). Catalysed by 3-phosphoshikimate 1-carboxyvinyltransferase: NIES4073_80220.
Step 7: 5-O-(1-Carboxyvinyl)-3-phosphoshikimate => Chorismate. 5-O-(1-Carboxyvinyl)-3-phosphoshikimate <=> Chorismate + Orthophosphate (R01714, EC 4.2.3.5). Catalysed by chorismate synthase: NIES4073_67330.

[Phenylalanine biosynthesis, chorismate => phenylpyruvate => phenylalanine (module M00024, partly present)]
Step 1: Chorismate <=> Prephenate (R01715, EC 5.4.99.5). Catalysed by chorismate mutase: NIES4073_79240.
Step 2: Prephenate => Phenylpyruvate. Prephenate <=> Phenylpyruvate + H2O + CO2 (R01373, EC 4.2.1.51). Catalysed by prephenate dehydratase: NIES4073_72120.
Step 3: Phenylpyruvate <=> L-Phenylalanine. L-Phenylalanine + 2-Oxoglutarate <=> Phenylpyruvate + L-Glutamate (R00694, EC 2.6.1.1, 2.6.1.9). Catalysed by aspartate aminotransferase: NIES4073_18360; histidinol-phosphate aminotransferase: NIES4073_69930, NIES4073_82580.

[Tyrosine biosynthesis, chorismate => HPP => tyrosine (module M00025, partly present)]
Step 1: Chorismate <=> Prephenate. Reaction R01715 (NIES4073_79240), as in step 1 of module M00024.
Step 2: Prephenate <=> 3-(4-Hydroxyphenyl)pyruvate. Prephenate + NAD+ <=> 3-(4-Hydroxyphenyl)pyruvate + CO2 + NADH + H+ (R01728, EC 1.3.1.12). Catalysed by prephenate dehydrogenase: NIES4073_55660.
Step 3: 3-(4-Hydroxyphenyl)pyruvate <=> L-Tyrosine. L-Tyrosine + 2-Oxoglutarate <=> 3-(4-Hydroxyphenyl)pyruvate + L-Glutamate (R00734, EC 2.6.1.1, 2.6.1.9). Catalysed by aspartate aminotransferase: NIES4073_18360; histidinol-phosphate aminotransferase: NIES4073_69930, NIES4073_82580.

[Further reactions]
L-Arogenate => L-Tyrosine. L-Arogenate + NADP+ <=> L-Tyrosine + CO2 + NADPH + H+ (R00733, EC 1.3.1.78). Catalysed by arogenate dehydrogenase (NADP+): NIES4073_51480.
L-Arogenate => L-Phenylalanine. L-Arogenate <=> L-Phenylalanine + H2O + CO2 (R00691, EC 4.2.1.51). Catalysed by prephenate dehydratase: NIES4073_72120.
Indoleglycerol phosphate <=> Indole. Indoleglycerol phosphate <=> Indole + D-Glyceraldehyde 3-phosphate (R02340, EC 4.2.1.20). Catalysed by tryptophan synthase alpha chain: NIES4073_37740, NIES4073_55580; tryptophan synthase beta chain: NIES4073_37730, NIES4073_55570; tryptophan synthase beta chain: trpB-1.
Indole => L-Tryptophan. L-Serine + Indole <=> L-Tryptophan + H2O (R00674, EC 4.2.1.20). Catalysed by tryptophan synthase alpha chain: NIES4073_37740, NIES4073_55580; tryptophan synthase beta chain: NIES4073_37730, NIES4073_55570; tryptophan synthase beta chain: trpB-1.

[Compounds on the reference map, across all species]
Phosphoenolpyruvate; L-Tryptophan; L-Phenylalanine; L-Tyrosine; Anthranilate; 5-Phospho-alpha-D-ribose 1-diphosphate; Phenylpyruvate; 3,4-Dihydroxybenzoate; Chorismate; Prephenate; D-Erythrose 4-phosphate; Quinate; D-Fructose 1,6-bisphosphate; L-Aspartate 4-semialdehyde; Indole; Shikimate; 3-Hydroxybenzoate; L-Arogenate; 3-Dehydroquinate; D-Fructose 1-phosphate; 3-(4-Hydroxyphenyl)pyruvate; 5-O-(1-Carboxyvinyl)-3-phosphoshikimate; 1-(2-Carboxyphenylamino)-1-deoxy-D-ribulose 5-phosphate; 3-Dehydroshikimate; Shikimate 3-phosphate; Indoleglycerol phosphate; N-(5-Phospho-D-ribosyl)anthranilate; 2-Dehydro-3-deoxy-D-arabino-heptonate 7-phosphate; 6-Deoxy-5-ketofructose 1-phosphate; 2-Amino-3,7-dideoxy-D-threo-hept-6-ulosonic acid; L-Homophenylalanine; 2-Oxo-4-phenylbutyric acid; 2-Benzylmalic acid; 3-Benzylmalic acid; (4R,5R)-4,5-Dihydroxycyclohexa-1(6),2-diene-1-carboxylate

[Modules complete in this genome]
Tryptophan biosynthesis, chorismate => tryptophan (M00023)

[Related pathways]
Glycolysis / Gluconeogenesis; Pentose phosphate pathway; Ubiquinone and other terpenoid-quinone biosynthesis; Tyrosine metabolism; Phenylalanine metabolism; Benzoate degradation; Tryptophan metabolism; Staurosporine biosynthesis; Carbon fixation by Calvin cycle; Folate biosynthesis; Biosynthesis of siderophore group nonribosomal peptides
